Galactose metabolism in Acidithiobacillus marinus

Class: Carbohydrate metabolism. Proteins placed by automatic annotation (unreviewed entries).

Member: UDP-glucose 4-epimerase (EC 5.1.3.2). Genes: B1757_06955 (A0A2I1DM47)
  UDP-alpha-D-glucose = UDP-alpha-D-galactose [RHEA:22168]
